Carbohydrate-active enzymes of one genome, by CAZy family (locus or protein name [GenBank protein]).
Glycoside Hydrolases (GH) in 35 proteins; GlycosylTransferases (GT) in 26 proteins; Carbohydrate Esterases (CE) in 1 proteins; Carbohydrate-Binding Modules (CBM) in 6 proteins

GH2 (1): M0D19_06270 [USI45103.1]
GH3 (2): M0D19_10055 [USI45793.1]; M0D19_04325 [USI46609.1]
GH5 (1): M0D19_04185 [USI46586.1]
GH8 (2): M0D19_07500 (fragment) [USI45334.1]; M0D19_07505 (fragment) [USI45335.1]
GH13 (6): M0D19_02510 [USI46273.1]; M0D19_04435 [USI46629.1]; M0D19_04500 [USI46640.1]; M0D19_04445 [USI46631.1]; M0D19_01895 (GtfA) [USI46166.1]; M0D19_04090 [USI46568.1]
GH25 (2): M0D19_06750 [USI45189.1]; M0D19_02585 [USI46287.1]
GH25+CBM50+CBM50+CBM50 (1): M0D19_08130 [USI45453.1]
GH32 (5): M0D19_01415 [USI46076.1]; M0D19_06730 [USI45185.1]; M0D19_03515 (fragment) [USI46457.1]; M0D19_03520 (fragment) [USI46458.1]; M0D19_10660 [USI46835.1]
GH36 (1): M0D19_04360 [USI46615.1]
GH42 (1): M0D19_04175 [USI46584.1]
GH43+CBM91 (1): M0D19_04190 [USI46587.1]
GH51 (1): M0D19_04400 [USI46622.1]
GH65 (2): M0D19_05095 [USI44891.1]; M0D19_04420 [USI46626.1]
GH68 (2): M0D19_06735 [USI45186.1]; M0D19_06740 [USI45187.1]
GH70 (3): M0D19_08745 [USI45568.1]; M0D19_08720 [USI45563.1]; M0D19_04240 [USI46757.1]
GH73 (2): M0D19_02320 [USI46237.1]; M0D19_02785 [USI46324.1]
GH94 (1): M0D19_10050 [USI45792.1]
GHnc (1): M0D19_08185 [USI45464.1]
GT2 (10): M0D19_06660 [USI45172.1]; M0D19_07495 [USI45333.1]; M0D19_06840 [USI45207.1]; M0D19_06805 [USI45200.1]; M0D19_06835 [USI45206.1]; M0D19_06690 [USI45177.1]; M0D19_00495 [USI45922.1]; M0D19_06830 [USI45205.1]; M0D19_04515 [USI46643.1]; M0D19_04865 [USI46706.1]
GT4 (7): M0D19_06855 [USI45210.1]; M0D19_00220 [USI45872.1]; M0D19_00055 [USI45858.1]; M0D19_09590 [USI45708.1]; M0D19_06850 [USI45209.1]; M0D19_00050 [USI45857.1]; M0D19_01915 [USI46168.1]
GT8 (1): M0D19_04735 [USI46681.1]
GT28 (1): M0D19_07170 (MurG) [USI45269.1]
GT32 (1): M0D19_06810 [USI45201.1]
GT51 (2): M0D19_05870 [USI45027.1]; M0D19_03220 [USI46402.1]
GT111 (1): M0D19_06700 [USI45179.1]
GT113 (1): M0D19_02155 [USI46208.1]
GT119 (2): M0D19_01275 [USI46051.1]; M0D19_07970 [USI45421.1]
CE9 (1): M0D19_02100 (NagA) [USI46197.1]
CBM50 (2): M0D19_09300 [USI45653.1]; M0D19_03175 [USI46393.1]
CBM50+CBM50 (1): M0D19_01595 [USI46110.1]
CBM50+CBM50+CBM50 (1): M0D19_01605 [USI46112.1]

This is Leuconostoc mesenteroides WiKim0121.